FAD biosynthesis in [Bacteroides] pectinophilus ATCC 43243

Class: Cofactor biosynthesis. Proteins placed by automatic annotation (unreviewed entries).

Sub-pathway: FAD from FMN
Step 1 of 1: FAD synthase (EC 2.7.7.2); riboflavin kinase (EC 2.7.1.26). Genes: BACPEC_01466 (B7ATJ4)
  FMN + ATP + H(+) = FAD + diphosphate [RHEA:17237]
  riboflavin + ATP = FMN + ADP + H(+) [RHEA:14357]
